Solute transport > carrier-mediated transport > MOP superfamily > MATE family > metal-citrate complex transporter (FRD)
Trifolium pratense, MapMan bin assignment (PLAZA 5.0)

Identifier: 24.2.4.1.3
Parent bin: Solute transport > carrier-mediated transport > MOP superfamily > MATE family

Genes assigned to this bin (8):
TPR.G12151, TPR.G1843, TPR.G1850, TPR.G18629, TPR.G29929, TPR.G31088, TPR.G6650, TPR.G6831
